Type VI secretion system in Rivularia PCC 7116

Genome GCF_000316665.1 (Cyanobacteriota); 1 of 25 orthologous groups present.

- TssI, Type VI secretion system spike component VgrG/TssI (COG3501): RIV7116_RS08195 (WP_015117820.1, 227 aa), RIV7116_RS25150 (WP_015121146.1, 266 aa)
Not found in this genome: TssA (COG3515), TssB (COG3516), TssC (COG3517), TssD (COG3157), TssE (COG3518), TssF (COG3519), TssG (COG3520), TssJ (COG3521), TssK (COG3522), TssL (COG3455), TssM (COG3523), TssN (COG6047), TssO (COG6048), Fha1 (COG3456), PAAR (COG4104), TagF (COG3913), TagJ (COG4455), TagO (COG6040), Tai4 (COG6045), Tsi6 (COG6042), Tsi6 (COG6043), TsiV (COG6046), Tae4 (COG6044), VasL (COG6041)
